Taste transduction - Pteronotus mesoamericanus (Parnell's mustached bat)
KEGG pathway ppam04742
Organism: Pteronotus mesoamericanus (Parnell's mustached bat) (Eukaryotes > Animals > Mammals > Chiroptera)
Projected from a reference pathway through KEGG orthologs, so not all of it need apply to this organism.
Class: Organismal Systems > Sensory system

Five basic tastes are recognized by humans and most other animals - bitter, sweet, sour, salty and umami. In vertebrates, taste stimuli are detected by taste receptor cells (TRCs). At least three distinct cell types are found in mammalian taste buds : type I cells, type II cells, and type III cells. Type I cells express epithelial sodium channel (ENaC) and are considered to be the major mediator of perception of low salt. In type II cells, transduction of bitter, sweet and umami is mediated by a canonical PLC-beta/IP3-signaling cascade, which culminates in the opening of the TRPM5 ion channel. This produces a depolarization that may allow CALMH1 channels to open and release ATP, which serves as a neurotransmitter to activate closely associated nerve afferents expressing P2X2, P2X3 receptors and adjacent type III cells expressing P2Y4 receptors. Type II taste cells also secrete acetylcholine (ACh) that appears to stimulate muscarinic receptors, specifically M3, on the same or neighboring Type II cells. This muscarinic feedback augments taste-evoked release of ATP. In type III cells, sour taste is initiated when protons enter through apically located proton-selective ion channels: polycystic kidney disease 2-like 1 protein (PKD2L1) and polycystic kidney disease 1-like 3 protein (PKD1L3) channels. Weak acids may also activate sour cells by penetrating the cell membrane and leading to closure of resting K+ channels and membrane depolarization. Further, voltage-gated Ca2+ channels are activated and release vesicular serotonin (5-HT), norepinephrine (NE) and gamma-aminobutyric acid (GABA). 5-HT and GABA provide negative paracrine feedback onto receptor cells by activating 5-HT1A and GABAA, GABAB receptors, respectively. 5-HT also functions as a transmitter between presynaptic cells and the sensory afferent.

## Interactions and regulation (reference wiring, genes placed by orthology)
  Key: -> activation, -| inhibition, => induced expression, =| repressed expression, --- binding, -+- dissociation, ..> indirect effect, -/- lost interaction, ... state change.
  Saccharin sodium anhydrous/Acesulfame potassium (NF)/Cyclamate -> the complex of TAS1R3 + TAS1R2
  the complex of TAS1R3 + TAS1R2 -> GNAT3/GNB3/GNG13
  GNAT3/GNB3/GNG13 -> PLCB2 group (PLCB2, PLCB3, PLCB4, PLCB1); PDE1A/PDE1C/PDE1B
  PLCB2 group -> D-myo-Inositol 1,4,5-trisphosphate
  D-myo-Inositol 1,4,5-trisphosphate -> ITPR3
  Sucrose/D-Fructose/D-Glucose -> the complex of TAS1R3 + TAS1R2
  D-Phenylalanine/D-Alanine/D-Serine -> the complex of TAS1R3 + TAS1R2
  ADCY4/ADCY6/ADCY8 -> 3',5'-Cyclic AMP
  3',5'-Cyclic AMP -> PRKACA/PRKACB
  TAS1R2 --- TAS1R3
  Calcium cation -> TRPM5
  SCN2A/SCN9A/129061743 [SCN3A] -> CALHM1
  GMP -> GRM1/GRM4; the complex of TAS1R1 + TAS1R3
  the complex of TAS1R1 + TAS1R3 -> GNAT3/GNB3/GNG13
  IMP -> GRM1/GRM4; the complex of TAS1R1 + TAS1R3
  L-Glutamate -> GRM1/GRM4; the complex of TAS1R1 + TAS1R3
  TAS1R1 --- TAS1R3
  Acetylcholine -> CHRM3
  CHRM3 -> CALHM1 (indirect effect)
  ATP -> P2RX2; P2RX3; P2RY1; P2RY4
  Hydrochloric acid -> PKD2L1
  Citrate -> PKD2L1
  (S)-Malate -> PKD2L1
  4-Aminobutanoate -> GABBR1/GABBR2; GABRA5 group (GABRA5, GABRA6, GABRA1, GABRA3, GABRA2, GABRA4)
  Serotonin -> HTR1B group (HTR1B, HTR1E, HTR1D, HTR1A, HTR1F)
  Serotonin -> HTR3A group (HTR3A, HTR3B, 129073509 [HTR3], 129073515 [HTR3]) (binding/association)

## Genes
  ENTPD2 (129079522): ectonucleoside triphosphate diphosphohydrolase 2 [K01509; EC 3.6.1.-]
  CHRM3 (129079421): muscarinic acetylcholine receptor M3 [K04131]
  HTR1B (129067114): 5-hydroxytryptamine receptor 1B [K04153]
  HTR1E (129067134): 5-hydroxytryptamine receptor 1E [K04153]
  HTR1D (129068979): 5-hydroxytryptamine receptor 1D [K04153]
  HTR1A (129074421): 5-hydroxytryptamine receptor 1A [K04153]
  HTR1F (129080022): 5-hydroxytryptamine receptor 1F [K04153]
  P2RY1 (129075674): P2Y purinoceptor 1 [K04270]
  P2RY4 (129071073): P2Y purinoceptor 4 [K04271]
  CACNA1A (129062544): voltage-dependent P/Q-type calcium channel subunit alpha-1A isoform X1 [K04344]
  PRKACA (129061554): cAMP-dependent protein kinase catalytic subunit alpha [K04345; EC 2.7.11.11]
  PRKACB (129065641): cAMP-dependent protein kinase catalytic subunit beta isoform X1 [K04345; EC 2.7.11.11]
  GNG13 (129083348): guanine nucleotide-binding protein G(I)/G(S)/G(O) subunit gamma-13 [K04547]
  GRM1 (129067827): metabotropic glutamate receptor 1 isoform X1 [K04603]
  GRM4 (129067392): metabotropic glutamate receptor 4 isoform X1 [K04607]
  GABBR1 (129067269): gamma-aminobutyric acid type B receptor subunit 1 isoform X1 [K04615]
  GABBR2 (129079399): gamma-aminobutyric acid type B receptor subunit 2 [K04615]
  TAS1R1 (129078379): LOW QUALITY PROTEIN: taste receptor type 1 member 1 [K04624]
  TAS1R2 (129075565): taste receptor type 1 member 2 [K04625]
  TAS1R3 (129078775): taste receptor type 1 member 3 [K04626]
  129073509: 5-hydroxytryptamine receptor 3 [K04819]
  129073515: 5-hydroxytryptamine receptor 3 [K04819]
  HTR3A (129085858): 5-hydroxytryptamine receptor 3 [K04819]
  HTR3B (129086141): 5-hydroxytryptamine receptor 3 [K04819]
  SCNN1A (129071419): amiloride-sensitive sodium channel subunit alpha [K04824]
  SCNN1B (129076798): amiloride-sensitive sodium channel subunit beta [K04825]
  SCNN1G (129076799): amiloride-sensitive sodium channel subunit gamma [K04827]
  ASIC2 (129070256): acid-sensing ion channel 2 [K04828]
  SCN2A (129061830): voltage-gated sodium channel type II alpha [K04834]
  129061743: voltage-gated sodium channel type III alpha [K04836]
  SCN9A (129061727): voltage-gated sodium channel type IX alpha [K04841]
  CACNA1C (129073529): voltage-dependent L-type calcium channel subunit alpha-1C [K04850]
  KCNK5 (129067436): potassium channel subfamily K member 5 [K04916]
  HCN4 (129079092): hyperpolarization activated cyclic nucleotide-gated potassium channel 4 [K04957]
  ITPR3 (129067386): inositol 1,4,5-trisphosphate receptor type 3 [K04960]
  TRPM5 (129068451): transient receptor potential cation channel subfamily M member 5 [K04980]
  PKD2L1 (129077114): LOW QUALITY PROTEIN: polycystic kidney disease 2-like 1 protein [K04990]
  GABRA5 (129061293): gamma-aminobutyric acid receptor subunit alpha-5 [K05175]
  GABRA6 (129066354): gamma-aminobutyric acid receptor subunit alpha-6 [K05175]
  GABRA1 (129066501): gamma-aminobutyric acid receptor subunit alpha-1 isoform X1 [K05175]
  GABRA3 (129077402): gamma-aminobutyric acid receptor subunit alpha-3 [K05175]
  GABRA2 (129077610): gamma-aminobutyric acid receptor subunit alpha-2 [K05175]
  GABRA4 (129077718): gamma-aminobutyric acid receptor subunit alpha-4 isoform X1 [K05175]
  P2RX2 (129087497): P2X purinoceptor 2 isoform X1 [K05216]
  P2RX3 (129062601): P2X purinoceptor 3 [K05217]
  PLCB2 (129064066): 1-phosphatidylinositol 4,5-bisphosphate phosphodiesterase beta-2 [K05858; EC 3.1.4.11]
  PLCB3 (129068613): 1-phosphatidylinositol 4,5-bisphosphate phosphodiesterase beta-3 [K05858; EC 3.1.4.11]
  PLCB4 (129070855): 1-phosphatidylinositol 4,5-bisphosphate phosphodiesterase beta-4 isoform X1 [K05858; EC 3.1.4.11]
  PLCB1 (129070857): 1-phosphatidylinositol 4,5-bisphosphate phosphodiesterase beta-1 isoform X1 [K05858; EC 3.1.4.11]
  GNB3 (129071446): guanine nucleotide-binding protein G(I)/G(S)/G(T) subunit beta-3 isoform X1 [K07825]
  ADCY4 (129074168): adenylate cyclase type 4 [K08044; EC 4.6.1.1]
  ADCY6 (129084881): adenylate cyclase type 6 [K08046; EC 4.6.1.1]
  ADCY8 (129084082): adenylate cyclase type 8 [K08048; EC 4.6.1.1]
  TAS2R3 (129062884): LOW QUALITY PROTEIN: taste receptor type 2 member 3 [K08474]
  129062921: taste receptor type 2 member 40-like [K08474]
  TAS2R41 (129063082): taste receptor type 2 member 41 [K08474]
  129063084: taste receptor type 2 member 7-like [K08474]
  TAS2R5 (129063120): taste receptor type 2 member 5 [K08474]
  TAS2R16 (129063215): taste receptor type 2 member 16 [K08474]
  TAS2R4 (129063248): taste receptor type 2 member 4 [K08474]
  TAS2R60 (129063269): LOW QUALITY PROTEIN: taste receptor type 2 member 60 [K08474]
  TAS2R38 (129063540): taste receptor type 2 member 38 [K08474]
  TAS2R1 (129074397): taste receptor type 2 member 1 [K08474]
  129084601: taste receptor type 2 member 7-like [K08474]
  129084603: taste receptor type 2 member 20-like [K08474]
  129084605: putative taste receptor type 2 member 33 [K08474]
  129084607: putative taste receptor type 2 member 33 [K08474]
  129084608: taste receptor type 2 member 46-like [K08474]
  TAS2R9 (129084609): LOW QUALITY PROTEIN: taste receptor type 2 member 9 [K08474]
  TAS2R42 (129084735): taste receptor type 2 member 42 [K08474]
  129084736: taste receptor type 2 member 19-like [K08474]
  129084737: taste receptor type 2 member 45-like [K08474]
  TAS2R10 (129084738): taste receptor type 2 member 10 [K08474]
  129084739: taste receptor type 2 member 7-like [K08474]
  PDE1A (129061712): dual specificity calcium/calmodulin-dependent 3',5'-cyclic nucleotide phosphodiesterase 1A isoform X1 [K13755; EC 3.1.4.17]
  PDE1C (129068893): LOW QUALITY PROTEIN: dual specificity calcium/calmodulin-dependent 3',5'-cyclic nucleotide phosphodiesterase 1C [K13755; EC 3.1.4.17]
  PDE1B (129084540): dual specificity calcium/calmodulin-dependent 3',5'-cyclic nucleotide phosphodiesterase 1B [K13755; EC 3.1.4.17]
  GNAT3 (129062949): guanine nucleotide-binding protein G(t) subunit alpha 3 [K19729]
  CALHM1 (129077306): calcium homeostasis modulator protein 1 [K19738]
